Heme O biosynthesis in Halococcus salifodinae DSM 8989

Class: Porphyrin-containing compound metabolism. Proteins placed by automatic annotation (unreviewed entries).

Sub-pathway: heme O from protoheme
Step 1 of 1: heme o synthase (EC 2.5.1.141). Genes: ctaB (C450_18879, M0MT84), ctaB (C450_17307, M0MU79)
  heme b + (2E,6E)-farnesyl diphosphate + H2O = Fe(II)-heme o + diphosphate [RHEA:28070]
